A KEGG organism pathway
Organism: Streptomyces sirii (Prokaryotes > Bacteria > Actinomycetota > Streptomyces)
Projected from a reference pathway through KEGG orthologs, so not all of it need apply to this organism.
Only part of this genome's gene assignments is listed here.

## Reaction sequence 1
1. D-Fructose 6-phosphate => D-Glucosamine 6-phosphate. L-Glutamine + D-Fructose 6-phosphate <=> L-Glutamate + D-Glucosamine 6-phosphate (R00768, EC 2.6.1.16). Catalysed by glutamine---fructose-6-phosphate transaminase (isomerizing): glmS (WAB15_15625), glmS (WAB15_18420).
2. D-Glucosamine 6-phosphate <=> alpha-D-Glucosamine 1-phosphate. alpha-D-Glucosamine 1-phosphate <=> D-Glucosamine 6-phosphate (R02060, EC 5.4.2.10). Catalysed by phosphoglucosamine mutase: glmM (WAB15_18440).
3. alpha-D-Glucosamine 1-phosphate => N-Acetyl-alpha-D-glucosamine 1-phosphate. Acetyl-CoA + alpha-D-Glucosamine 1-phosphate <=> CoA + N-Acetyl-alpha-D-glucosamine 1-phosphate (R05332, EC 2.3.1.157). Catalysed by bifunctional UDP-N-acetylglucosamine pyrophosphorylase / glucosamine-1-phosphate N-acetyltransferase: glmU (WAB15_17295).
4. N-Acetyl-alpha-D-glucosamine 1-phosphate => UDP-N-acetyl-alpha-D-glucosamine. UTP + N-Acetyl-alpha-D-glucosamine 1-phosphate <=> Diphosphate + UDP-N-acetyl-alpha-D-glucosamine (R00416, EC 2.7.7.23). Catalysed by bifunctional UDP-N-acetylglucosamine pyrophosphorylase / glucosamine-1-phosphate N-acetyltransferase: glmU.

## Reaction sequence 2
1. D-Fructose 6-phosphate <=> D-Mannose 6-phosphate. D-Mannose 6-phosphate <=> D-Fructose 6-phosphate (R00772, EC 5.3.1.8). Catalysed by mannose-6-phosphate isomerase: manA (WAB15_16735).
2. D-Mannose 6-phosphate <=> D-Mannose 1-phosphate (R01818, EC 5.4.2.8). Catalysed by phosphomannomutase: WAB15_16750.
3. D-Mannose 1-phosphate <=> GDP-mannose. GTP + D-Mannose 1-phosphate <=> Diphosphate + GDP-mannose (R00885, EC 2.7.7.13). Catalysed by mannose-1-phosphate guanylyltransferase: WAB15_16800.

## Further reactions
D-Glucose 1-phosphate <=> UDP-glucose. UTP + D-Glucose 1-phosphate <=> Diphosphate + UDP-glucose (R00289, EC 2.7.7.9). Catalysed by UTP--glucose-1-phosphate uridylyltransferase: galU (WAB15_17630).
alpha-D-Galactose 1-phosphate <=> UDP-alpha-D-galactose. UDP-glucose + alpha-D-Galactose 1-phosphate <=> D-Glucose 1-phosphate + UDP-alpha-D-galactose (R00955, EC 2.7.7.12). Catalysed by UDPglucose--hexose-1-phosphate uridylyltransferase: galT (WAB15_17370).
UDP-glucose <=> UDP-alpha-D-galactose (R00291, EC 5.1.3.2). Catalysed by UDP-glucose 4-epimerase: galE (WAB15_16530).
N-Acetyl-D-glucosamine 6-phosphate => D-Glucosamine 6-phosphate. N-Acetyl-D-glucosamine 6-phosphate + H2O <=> D-Glucosamine 6-phosphate + Acetate (R02059, EC 3.5.1.25). Catalysed by N-acetylglucosamine-6-phosphate deacetylase: nagA (WAB15_24650).
Chitosan => D-Glucosaminide. Chitosan + H2O <=> D-Glucosaminide + Chitosan (R02833, EC 3.2.1.132). Catalysed by chitosanase: WAB15_32310.
Chitobiose => N-Acetyl-D-glucosamine. Chitobiose + H2O <=> 2 N-Acetyl-D-glucosamine (R00022, EC 3.2.1.52). Catalysed by beta-N-acetylhexosaminidase: WAB15_15500; hexosaminidase: WAB15_16345.
N-Acetylmuramic acid 6-phosphate <=> N-Acetyl-D-glucosamine 6-phosphate. (R)-Lactate + N-Acetyl-D-glucosamine 6-phosphate <=> N-Acetylmuramic acid 6-phosphate + H2O (R08555, EC 4.2.1.126). Catalysed by N-acetylmuramic acid 6-phosphate etherase: murQ (WAB15_24755).
alpha-D-Glucose 6-phosphate <=> beta-D-Fructose 6-phosphate (R02740, EC 5.3.1.9). Catalysed by glucose-6-phosphate isomerase: pgi (WAB15_10970).
alpha-D-Glucose 6-phosphate <=> D-Fructose 6-phosphate (R13199, EC 5.3.1.9). Catalysed by glucose-6-phosphate isomerase: pgi.

Name of this pathway: Amino sugar and nucleotide sugar metabolism - Streptomyces sirii
KEGG pathway ssir00520
Class: Metabolism > Glycan biosynthesis and metabolism

## Modules complete in this genome
UDP-Gal biosynthesis, Gal => UDP-Gal (M00554)
UDP-GlcNAc biosynthesis, prokaryotes, Fru-6P => UDP-GlcNAc (M00909)
UDP-MurNAc biosynthesis, Fru-6P => UDP-MurNAc (M00995)
GDP-Man biosynthesis, Fru-6P => GDP-Man (M01000)
